Pathway: Bacterial chemotaxis - Paradevosia tibetensis
KEGG pathway yti02030
Organism: Paradevosia tibetensis (Prokaryotes > Bacteria > Alphaproteobacteria > Paradevosia)
The steps and any description are KEGG's general ones. This genome's genes are matched to them by orthology.
Class: Cellular Processes > Cell motility

Interactions and regulation (reference wiring, genes placed by orthology):
  FNA67_19990 [cheA]/FNA67_03255 [cheA] activates FNA67_19955 [cheY] group (FNA67_19955 [cheY], FNA67_19995 [cheY], FNA67_17650 [cheY], FNA67_03250 [cheY], FNA67_18220 [cheY]) and FNA67_19960 [cheB]/FNA67_03280 [cheB] by phosphorylation.
  FNA67_19960 [cheB]/FNA67_03280 [cheB] activates and inhibits FNA67_04085 [mcp] group (FNA67_04085 [mcp], FNA67_00160 [mcp], FNA67_00975 [mcp], FNA67_03265 [mcp], FNA67_19945 [mcp], FNA67_19950 [mcp], FNA67_19970 [mcp], FNA67_20380 [mcp], FNA67_20385 [mcp], FNA67_20390 [mcp], FNA67_20395 [mcp], FNA67_20400 [mcp], FNA67_19655 [mcp]) by demethylation.
  FNA67_04085 [mcp] group activates the complex of FNA67_19985 [cheW]/FNA67_03260 [cheW]/FNA67_03270 [cheW] + FNA67_19990 [cheA]/FNA67_03255 [cheA].
  FNA67_19955 [cheY] group acts indirectly on the complex of fliN/FNA67_13130 [fliN] + fliM + fliG.
  The complex of fliN/FNA67_13130 [fliN] + fliM + fliG acts indirectly on the complex of motA/FNA67_18430 [motA] + FNA67_17850 [motB]/FNA67_18065 [motB]/FNA67_18425 [motB].
  FNA67_19975 [cheD] activates FNA67_04085 [mcp] group.
  FNA67_19965 [cheR]/FNA67_03275 [cheR] activates and inhibits FNA67_04085 [mcp] group by methylation.
  fliN/FNA67_13130 [fliN] inhibits FNA67_19955 [cheY] group by dephosphorylation.
  D-Ribose activates FNA67_20120 [rbsB] group (FNA67_20120 [rbsB], FNA67_20875 [rbsB], FNA67_14065 [rbsB], FNA67_05610 [rbsB], FNA67_10350 [rbsB], FNA67_15335 [rbsB], FNA67_11155 [rbsB]).
  Dipeptide activates FNA67_17335 [dppA]/FNA67_02655 [dppA]/FNA67_03005 [dppA].

Genes:
  FNA67_04085: globin-coupled sensor protein [K03406]
  FNA67_00160: HAMP domain-containing protein [K03406]
  FNA67_00975: methyl-accepting chemotaxis protein [K03406]
  FNA67_03265: HAMP domain-containing protein [K03406]
  FNA67_19945: PAS domain S-box protein [K03406]
  FNA67_19950: HAMP domain-containing protein [K03406]
  FNA67_19970: hypothetical protein [K03406]
  FNA67_20380: HAMP domain-containing protein [K03406]
  FNA67_20385: HAMP domain-containing protein [K03406]
  FNA67_20390: HAMP domain-containing protein [K03406]
  FNA67_20395: HAMP domain-containing protein [K03406]
  FNA67_20400: HAMP domain-containing protein [K03406]
  FNA67_19655: hypothetical protein [K03406]
  FNA67_20120: sugar ABC transporter substrate-binding protein [K10439]
  FNA67_20875: sugar ABC transporter substrate-binding protein [K10439]
  FNA67_14065: sugar ABC transporter substrate-binding protein [K10439]
  FNA67_05610: substrate-binding domain-containing protein [K10439]
  FNA67_10350: substrate-binding domain-containing protein [K10439]
  FNA67_15335: substrate-binding domain-containing protein [K10439]
  FNA67_11155: substrate-binding domain-containing protein [K10439]
  FNA67_17335: ABC transporter substrate-binding protein [K12368]
  FNA67_02655: ABC transporter substrate-binding protein [K12368]
  FNA67_03005: twin-arginine translocation signal domain-containing protein [K12368]
  FNA67_19990: chemotaxis protein CheA [K03407; EC 2.7.13.3]
  FNA67_03255: chemotaxis protein CheA [K03407; EC 2.7.13.3]
  FNA67_19985: purine-binding chemotaxis protein CheW [K03408]
  FNA67_03260: chemotaxis protein CheW [K03408]
  FNA67_03270: chemotaxis protein CheW [K03408]
  FNA67_19955: response regulator [K03413]
  FNA67_19995: response regulator [K03413]
  FNA67_17650: response regulator [K03413]
  FNA67_03250: response regulator [K03413]
  FNA67_18220: response regulator [K03413]
  FNA67_19960: chemotaxis response regulator protein-glutamate methylesterase [K03412; EC 3.1.1.61, 3.5.1.44]
  FNA67_03280: chemotaxis response regulator protein-glutamate methylesterase [K03412; EC 3.1.1.61, 3.5.1.44]
  FNA67_19975: chemotaxis protein CheD [K03411; EC 3.5.1.44]
  FNA67_19965: chemotaxis protein CheR [K00575; EC 2.1.1.80]
  FNA67_03275: chemotaxis protein CheR [K00575; EC 2.1.1.80]
  fliG (FNA67_17575): flagellar motor switch protein FliG [K02410]
  fliM (FNA67_14135): flagellar motor switch protein FliM [K02416]
  FNA67_13130: flagellar motor switch protein FliN [K02417]
  fliN (FNA67_17585): flagellar motor switch protein FliN [K02417]
  motA (FNA67_17845): flagellar motor stator protein MotA [K02556]
  FNA67_18430: flagellar motor protein PomA [K02556]
  FNA67_17850: OmpA family protein [K02557]
  FNA67_18065: peptidoglycan -binding protein [K02557]
  FNA67_18425: OmpA family protein [K02557]
